Pathway: Ubiquinone and other terpenoid-quinone biosynthesis - Candidatus Planktophila versatilis
KEGG pathway pvs00130
Organism: Candidatus Planktophila versatilis (Prokaryotes > Bacteria > Actinomycetota > Planktophila)
Projected from a reference pathway through KEGG orthologs, so not all of it need apply to this organism.
Class: Metabolism > Metabolism of cofactors and vitamins

Ubiquinone (UQ), also called coenzyme Q, and plastoquinone (PQ) are electron carriers in oxidative phosphorylation and photosynthesis, respectively. The quinoid nucleus of ubiquinone is derived from the shikimate pathway; 4-hydroxybenzoate is directly formed from chorismate in bacteria, while it can be formed from either chorismate or tyrosine in yeast. The following biosynthesis of terpenoid moiety involves reactions of prenylation, decarboxylation, and three hydroxylations alternating with three methylations. The order of these reactions are somewhat different between bacteria and yeast. Phylloquinone (vitamin K1), menaquinone (vitamin K2), and tocopherol (vitamin E) are fat-soluble vitamins. Phylloquinone is a compound present in all photosynthetic plants serving as a cofactor for photosystem I-mediated electron transport. Menaquinone is an obligatory component of the electron-transfer pathway in bacteria.

Menaquinone biosynthesis, chorismate (+ polyprenyl-PP) => menaquinol (module M00116, partly present)
Step 1: Chorismate <=> Isochorismate (R01717, EC 5.4.4.2). Catalysed by menaquinone-specific isochorismate synthase: A1sIA79_05865.
Step 2: Isochorismate => 2-Succinyl-5-enolpyruvyl-6-hydroxy-3-cyclohexene-1-carboxylate. Isochorismate + 2-Oxoglutarate <=> 2-Succinyl-5-enolpyruvyl-6-hydroxy-3-cyclohexene-1-carboxylate + CO2 (R08165, EC 2.2.1.9). Catalysed by 2-succinyl-5-enolpyruvyl-6-hydroxy-3-cyclohexene-1-carboxylate synthase: A1sIA79_05870.
Step 3: 2-Succinyl-5-enolpyruvyl-6-hydroxy-3-cyclohexene-1-carboxylate => (1R,6R)-6-Hydroxy-2-succinylcyclohexa-2,4-diene-1-carboxylate. Reaction R08166. No gene is listed for this step.
Step 4: (1R,6R)-6-Hydroxy-2-succinylcyclohexa-2,4-diene-1-carboxylate => 2-Succinylbenzoate. 2-Succinylbenzoate + H2O <=> (1R,6R)-6-Hydroxy-2-succinylcyclohexa-2,4-diene-1-carboxylate (R04031, EC 4.2.1.113). Catalysed by o-succinylbenzoate synthase: A1sIA79_05875.
Step 5: 2-Succinylbenzoate => 2-Succinylbenzoyl-CoA. ATP + 2-Succinylbenzoate + CoA <=> AMP + Diphosphate + 2-Succinylbenzoyl-CoA (R04030, EC 6.2.1.26). Catalysed by o-succinylbenzoate---CoA ligase: A1sIA79_05885.
Step 6: 2-Succinylbenzoyl-CoA <=> 1,4-Dihydroxy-2-naphthoyl-CoA. 2-Succinylbenzoyl-CoA <=> 1,4-Dihydroxy-2-naphthoyl-CoA + H2O (R07263, EC 4.1.3.36). Catalysed by naphthoate synthase: A1sIA79_05880.
Step 7: 1,4-Dihydroxy-2-naphthoyl-CoA => 1,4-Dihydroxy-2-naphthoate. Reaction R07262. No gene is listed for this step.
Step 8: 1,4-Dihydroxy-2-naphthoate + all-trans-Polyprenyl diphosphate => Demethylmenaquinol. all-trans-Polyprenyl diphosphate + 1,4-Dihydroxy-2-naphthoate <=> Demethylmenaquinol + Diphosphate + CO2 (R10757, EC 2.5.1.74). Catalysed by 1,4-dihydroxy-2-naphthoate polyprenyltransferase: A1sIA79_05890.
Step 9: Demethylmenaquinol => Menaquinol. Demethylmenaquinol + S-Adenosyl-L-methionine <=> Menaquinol + S-Adenosyl-L-homocysteine (R09736, EC 2.1.1.163). Catalysed by demethylmenaquinone methyltransferase / 2-methoxy-6-polyprenyl-1,4-benzoquinol methylase: A1sIA79_05855.

Further reactions
2-Methoxy-6-all-trans-polyprenyl-1,4-benzoquinol => 5-Methoxy-2-methyl-3-(all-trans-polyprenyl)benzene-1,4-diol. S-Adenosyl-L-methionine + 2-Methoxy-6-all-trans-polyprenyl-1,4-benzoquinol <=> S-Adenosyl-L-homocysteine + 5-Methoxy-2-methyl-3-(all-trans-polyprenyl)benzene-1,4-diol (R09737, EC 2.1.1.201). Catalysed by demethylmenaquinone methyltransferase / 2-methoxy-6-polyprenyl-1,4-benzoquinol methylase: A1sIA79_05855.
2-Polyprenyl-6-methoxy-1,4-benzoquinone + S-Adenosyl-L-methionine <=> 2-Polyprenyl-3-methyl-6-methoxy-1,4-benzoquinone + S-Adenosyl-L-homocysteine (R08774). Catalysed by demethylmenaquinone methyltransferase / 2-methoxy-6-polyprenyl-1,4-benzoquinol methylase: A1sIA79_05855.
